KBase model GCF_000204925.1: Starch and sucrose metabolism
Organism: Metallosphaera cuprina Ar-4
3 reactions and 2 genes.
The model file names no subsystems; reactions are grouped by the subsystem or pathway that their identifiers have in BiGG, VMH, KEGG or MetaCyc, so a group may be only a fragment of its pathway.

- H2O + Maltose -> 2 D-Glucose in the cytosol. maltose glucohydrolase (EC 3.2.1.20), encoded by malA.
- 2 D-Glucose -> H2O + TRHL in the cytosol. alpha,alpha-Trehalose glucohydrolase (EC 3.2.1.28), no gene assigned.
- Maltose <-> TRHL in the cytosol. Maltose alpha-D-glucosylmutase (EC 5.4.99.16), encoded by MCUP_RS09135.

Genes: malA, MCUP_RS09135